Glycosylphosphatidylinositol-anchor biosynthesis in Cellulomonas cellasea

Class: Glycolipid biosynthesis. Proteins placed by automatic annotation (unreviewed entries).

Other members. Genes: CCE01nite_26010 (A0A4Y3KX02), CCE01nite_35260 (A0A4Y3L0A6)
